Butanoate metabolism in Kluyvera intermedia FOSA7093
Subsystem of AGORA2 Kluyvera intermedia FOSA7093, a genome-scale metabolic model of Kluyvera intermedia FOSA7093, version 2.01. It holds 8 reactions and 10 genes.
Reactions are grouped by the subsystem they have in other AGORA2 strains.

- (S)-2-Acetolactate + H+ → (R)-Acetoin + CO2 in the cytoplasm. acetolactate decarboxylase (EC 4.1.1.5), encoded by AB182_RS13950.
- R R 2 3 Butanediol + NAD+ ⇌ (R)-Acetoin + H+ + NADH in the cytoplasm. R R butanediol dehydrogenase (EC 1.1.1.4), encoded by AB182_RS13940.
- crotonoyl-CoA(4-) + H+ + NADH ⇌ Butanoyl-CoA + NAD+ in the cytoplasm. acyl-CoA dehydrogenase (butanoyl-CoA) (EC 1.3.8.1), encoded by AB182_RS20485 or AB182_RS05605.
- (R)-3-hydroxybutyrate + NAD+ ⇌ Acetoacetate + H+ + NADH in the cytoplasm. (R)-3-Hydroxybutanoate:NAD+ oxidoreductase (EC 1.1.1.30), encoded by AB182_RS12005.
- Acetoacetyl-CoA + H+ + NADPH → (S)-3-hydroxybutanoyl-CoA(4-) + NADP+ in the cytoplasm. acetoacetyl-CoA reductase reversible, encoded by AB182_RS12015.
- (S)-3-hydroxybutanoyl-CoA(4-) ⇌ (R)-3-hydroxybutanoyl-CoA(4-) in the cytoplasm. (S)-3-Hydroxybutanoyl-coa[c] 3-epimerase (EC 5.1.2.3), encoded by AB182_RS23930 or AB182_RS06680.
- (S,S)-2,3-Butanediol + NAD+ ⇌ (S)-Acetoin + H+ + NADH in the cytoplasm. (S,S)-Butane-2,3-diol:NAD+ oxidoreductase (EC 1.1.1.76), encoded by AB182_RS14480.
- H2O + NAD+ + Succinic semialdehyde ⇌ 2 H+ + NADH + Succinate in the cytoplasm. succinate-semialdehyde dehydrogenase (NAD), reversible (EC 1.2.1.16, 1.2.1.24), encoded by AB182_RS11705.

Genes: AB182_RS23930, AB182_RS06680, AB182_RS13950, AB182_RS20485, AB182_RS05605, AB182_RS12005, AB182_RS13940, AB182_RS12015, AB182_RS14480, AB182_RS11705